A KEGG organism pathway
Organism: Primulina huaijiensis (Eukaryotes > Plants > Eudicots > African violet family)
Genes are placed on KEGG's reference pathway by orthology. The organism may not use every step.
Only part of this genome's gene assignments is listed here.

Reactions
L-Serine <=> D-Serine (R00589, EC 5.1.1.18). Catalysed by serine racemase: 140968437.
D-Cysteine => Pyruvate. D-Cysteine + H2O <=> Hydrogen sulfide + Ammonia + Pyruvate (R01874, EC 4.4.1.15). Catalysed by D-cysteine desulfhydrase: 140960108.
LL-2,6-Diaminoheptanedioate <=> meso-2,6-Diaminoheptanedioate (R02735, EC 5.1.1.7). Catalysed by diaminopimelate epimerase: 140965818, 140986353.
meso-2,6-Diaminoheptanedioate => L-Lysine. meso-2,6-Diaminoheptanedioate <=> L-Lysine + CO2 (R00451, EC 4.1.1.20). Catalysed by diaminopimelate decarboxylase: 140957753, 140973619.

This pathway is D-Amino acid metabolism - Primulina huaijiensis.
KEGG pathway phua00470
Class: Metabolism > Metabolism of other amino acids
